Metabolic network seed_Seed99287_12_796 of Salmonella typhimurium (strain LT2 / SGSC1412 / ATCC 700720): one group of reactions.

- glutamate racemase (rxn00193): D-glutamate <=> L-glutamate [cytoplasm]. Genes: peg.4352
- L-ribulose-5-phosphate 4-epimerase (rxn04082): D-xylulose 5-phosphate <=> L-ribulose 5-phosphate [cytoplasm]. Genes: peg.104 or peg.3890
- D-Ribulose-5-phosphate 3-epimerase (rxn01116): D-ribulose 5-phosphate <=> D-xylulose 5-phosphate [cytoplasm]. Genes: peg.3681 or peg.4300
- L-ribulose-5-phosphate 3-epimerase (rxn02321): L-xylulose 5-phosphate <=> L-ribulose 5-phosphate [cytoplasm]. Genes: peg.4612
- D-glucose 1-epimerase (rxn01171): beta-D-glucose <=> D-glucose [cytoplasm]. Genes: peg.806
- (S)(+)-Allantoin racemase (rxn02761): (R)-allantoin <=> allantoin [cytoplasm]
- UDP-N-acetyl-D-glucosamine 2-epimerase (rxn00292): UDP + N-acetyl-D-mannosamine + H(+) <=> UDP-N-acetyl-alpha-D-glucosamine + H2O [cytoplasm]. Genes: peg.4141
- ADP-D-glycero-D-manno-heptose 6-epimerase (rxn03511): ADP-D-glycero-beta-D-manno-heptose <=> ADP-L-glycero-beta-D-manno-heptose [cytoplasm]. Genes: peg.3924
- (S)-3-Hydroxybutanoyl-CoA 3-epimerase (rxn02345): (3S)-3-hydroxybutanoyl-CoA <=> (3R)-3-hydroxybutanoyl-CoA [cytoplasm]. Genes: peg.2527 or peg.4202
- dTDP-4-dehydro-6-deoxy-D-glucose 3,5-epimerase (rxn02000): dTDP-4-dehydro-beta-L-rhamnose <=> dTDP-4-dehydro-6-deoxy-alpha-D-glucose [cytoplasm]. Genes: peg.2216
- UDP-N-acetyl-D-glucosamine 4-epimerase (rxn00295): UDP-N-acetyl-alpha-D-galactosamine <=> UDP-N-acetyl-alpha-D-glucosamine [cytoplasm]. Genes: peg.2211 or peg.809
- UDP-N-acetyl-D-glucosamine 2-epimerase (rxn00297): UDP-N-acetyl-alpha-D-mannosamine <=> UDP-N-acetyl-alpha-D-glucosamine [cytoplasm]. Genes: peg.4141
- UDP-glucose 4-epimerase (rxn00214): UDP-alpha-D-galactose <=> UDP-alpha-D-glucose [cytoplasm]. Genes: peg.2211 or peg.809
- N-Acetyl-D-glucosamine 6-phosphate 2-epimerase (rxn01506): N-acetyl-D-mannosamine 6-phosphate <=> N-acetyl-beta-D-glucosamine 6-phosphate + 2 H(+) [cytoplasm]. Genes: peg.1196 or peg.3538
- alanine racemase (rxn00283): D-alanine <=> L-alanine [cytoplasm]. Genes: peg.4467 or peg.1901
- LL-2,6-Diaminoheptanedioate 2-epimerase (rxn01974): meso-2,6-diaminopimelate <=> (2S,6S)-2,6-diaminopimelate [cytoplasm]. Genes: peg.4165

Group: Isomerases: racemases and epimerases (EC 5.1)
